IMP biosynthesis via de novo pathway in Algoriphagus antarcticus

Class: Purine metabolism. Proteins placed by automatic annotation (unreviewed entries).

Sub-pathway: IMP from 5-formamido-1-(5-phospho-D-ribosyl)imidazole-4-carboxamide
Step 1 of 1: IMP cyclohydrolase (EC 3.5.4.10); phosphoribosylaminoimidazolecarboxamide formyltransferase (EC 2.1.2.3). Genes: purH (C8N25_1043, A0A3E0E232)
  IMP + H2O = 5-formamido-1-(5-phospho-D-ribosyl)imidazole-4-carboxamide [RHEA:18445]
  (6R)-10-formyltetrahydrofolate + 5-amino-1-(5-phospho-beta-D-ribosyl)imidazole-4-carboxamide = 5-formamido-1-(5-phospho-D-ribosyl)imidazole-4-carboxamide + (6S)-5,6,7,8-tetrahydrofolate [RHEA:22192]

Sub-pathway: N(1)-(5-phospho-D-ribosyl)glycinamide from 5-phospho-alpha-D-ribose 1-diphosphate
Step 2 of 2: phosphoribosylamine--glycine ligase (EC 6.3.4.13). Genes: purD (C8N25_106119, A0A3E0DZ36)
  5-phospho-beta-D-ribosylamine + glycine + ATP = N(1)-(5-phospho-beta-D-ribosyl)glycinamide + ADP + phosphate + H(+) [RHEA:17453]

Sub-pathway: N(2)-formyl-N(1)-(5-phospho-D-ribosyl)glycinamide from N(1)-(5-phospho-D-ribosyl)glycinamide (10-formyl THF route)
Step 1 of 1: phosphoribosylglycinamide formyltransferase 1 (EC 2.1.2.2). Genes: C8N25_10416 (A0A3E0DZC1)
  N(1)-(5-phospho-beta-D-ribosyl)glycinamide + (6R)-10-formyltetrahydrofolate = N(2)-formyl-N(1)-(5-phospho-beta-D-ribosyl)glycinamide + (6S)-5,6,7,8-tetrahydrofolate + H(+) [RHEA:15053]

Sub-pathway: 5-amino-1-(5-phospho-D-ribosyl)imidazole from N(2)-formyl-N(1)-(5-phospho-D-ribosyl)glycinamide
Step 1 of 2: phosphoribosylformylglycinamidine synthase (EC 6.3.5.3). Genes: purL (C8N25_13418, A0A3E0D8K5)
  N(2)-formyl-N(1)-(5-phospho-beta-D-ribosyl)glycinamide + L-glutamine + ATP + H2O = 2-formamido-N(1)-(5-O-phospho-beta-D-ribosyl)acetamidine + L-glutamate + ADP + phosphate + H(+) [RHEA:17129]
Step 2 of 2: phosphoribosylformylglycinamidine cyclo-ligase (EC 6.3.3.1). Genes: C8N25_10919 (A0A3E0DUU0)
  2-formamido-N(1)-(5-O-phospho-beta-D-ribosyl)acetamidine + ATP = 5-amino-1-(5-phospho-beta-D-ribosyl)imidazole + ADP + phosphate + H(+) [RHEA:23032]

Sub-pathway: 5-amino-1-(5-phospho-D-ribosyl)imidazole-4-carboxylate from 5-amino-1-(5-phospho-D-ribosyl)imidazole (N5-CAIR route)
Step 1 of 2: 5-(carboxyamino)imidazole ribonucleotide synthase (EC 6.3.4.18). Genes: purK (C8N25_116124, A0A3E0DPD4)
  5-amino-1-(5-phospho-beta-D-ribosyl)imidazole + hydrogencarbonate + ATP = 5-carboxyamino-1-(5-phospho-D-ribosyl)imidazole + ADP + phosphate + 2 H(+) [RHEA:19317]
Step 2 of 2: 5-(carboxyamino)imidazole ribonucleotide mutase (EC 5.4.99.18). Genes: purE (C8N25_116125, A0A3E0DN24)
  5-carboxyamino-1-(5-phospho-D-ribosyl)imidazole + H(+) = 5-amino-1-(5-phospho-D-ribosyl)imidazole-4-carboxylate [RHEA:13193]

Sub-pathway: 5-amino-1-(5-phospho-D-ribosyl)imidazole-4-carboxamide from 5-amino-1-(5-phospho-D-ribosyl)imidazole-4-carboxylate
Step 1 of 2: phosphoribosylaminoimidazolesuccinocarboxamide synthase (EC 6.3.2.6). Genes: purC (C8N25_10867, A0A3E0DVI0)
  5-amino-1-(5-phospho-D-ribosyl)imidazole-4-carboxylate + L-aspartate + ATP = (2S)-2-[5-amino-1-(5-phospho-beta-D-ribosyl)imidazole-4-carboxamido]succinate + ADP + phosphate + 2 H(+) [RHEA:22628]
Step 2 of 2: adenylosuccinate lyase (EC 4.3.2.2). Genes: C8N25_12437 (A0A3E0DK78)
  N(6)-(1,2-dicarboxyethyl)-AMP = fumarate + AMP [RHEA:16853]
  (2S)-2-[5-amino-1-(5-phospho-beta-D-ribosyl)imidazole-4-carboxamido]succinate = 5-amino-1-(5-phospho-beta-D-ribosyl)imidazole-4-carboxamide + fumarate [RHEA:23920]

Sub-pathway: formate from 10-formyl-5,6,7,8-tetrahydrofolate
Step 1 of 1: formyltetrahydrofolate deformylase (EC 3.5.1.10). Genes: purU (C8N25_11625, A0A3E0DMS9)
  (6R)-10-formyltetrahydrofolate + H2O = (6S)-5,6,7,8-tetrahydrofolate + formate + H(+) [RHEA:19833]
